Reactions with no subsystem in Lachnospiraceae nov ERR2221151
Subsystem of AGORA2 Lachnospiraceae nov ERR2221151, a genome-scale metabolic model of Lachnospiraceae nov ERR2221151, version 2.01. It holds 1 reaction.

reaction | equation | compartment | EC | gene rule | PMID
bio1 | 0.0030965 10-Formyltetrahydrofolate + 0.0030965 2-Demethylmenaquinone 8 + 0.0030965 5-Methyltetrahydrofolate + 0.0030965 acyl carrier protein + 0.025011 Peptidoglycan polymer (n subunits) + 0.0030965 Adenosylcobalamin + 0.42793 L-alanine + 0.0030965 S-Adenosyl-L-methionine + 0.2467 L-arginine + 0.20083 L-asparagine + 0.20083 L-aspartate + 40.1102 ATP + 0.0030965 calcium(2+) + 0.0030965 Chloride + 0.010648 cardiolipin (tetraoctadecanoyl, n-C18:0) + 0.010648 cardiolipin (14-methyl-hexadecanoyl, anteiso-C17) + 0.010648 cardiolipin (15-methyl-hexadecanoyl, iso-C17) + 0.0030965 CoA + 0.0030965 Co2+ + 0.084104 CTP + 0.0030965 Cu2+ + 0.076147 L-cysteine + 0.016801 dATP + 0.015241 dCTP + 0.015241 dGTP + DNA replication + 0.016801 dTTP + 0.0030965 FAD + 0.0030965 Fe2+ + 0.0030965 Fe3+ + 0.21909 L-glutamine + 0.21909 L-glutamate + 0.50987 Glycine + 0.001806 glycerol teichoic acid (n=45), linked, unsubstituted + 0.001806 glycerol teichoic acid (n=45), linked, D-ala substituted + 0.001806 glycerol teichoic acid (n=45), linked, glucose substituted + 0.0030965 Reduced glutathione + 0.13541 GTP + 35.5403 H2O + 0.079264 L-histidine + 0.2418 L-isoleucine + 0.0030965 potassium + 0.37539 L-leucine + 0.28544 L-lysine + 0.1278 L-methionine + 0.0030965 magnesium + 0.0030965 Mn2+ + 0.0030965 Menaquinone 8 + 0.0030965 NAD+ + 0.0030965 NADP+ + 0.010648 phosphatidylethanolamine (dioctadecanoyl, n-C18:0) + 0.010648 Phosphatidylethanolamine (14-methyl-hexadecanoyl, anteiso-C17) + 0.010648 Phosphatidylethanolamine (15-methyl-hexadecanoyl, iso-C17) + 0.010648 Phosphatidylglycerol (dioctadecanoyl, n-C18:0) + 0.010648 Phosphatidylglycerol (14-methyl-hexadecanoyl, anteiso-C17) + 0.010648 Phosphatidylglycerol (15-methyl-hexadecanoyl, iso-C17) + 0.15452 L-phenylalanine + 0.0030965 Protoheme + 0.18435 L-proline + Protein biosynthesis + 0.0030965 Putrescine + 0.0030965 Pyridoxal 5-phosphate + 0.0030965 Ubiquinone-8 + 0.0030965 Riboflavin + RNA transcription + 0.17946 L-serine + 0.0030965 Siroheme + 0.0030965 sulfate + 0.0030965 Spermidine + 0.001885 minor teichoic acid (acetylgalactosamine glucose phosphate, n=30) + 0.0030965 5,6,7,8-Tetrahydrofolate + 0.0030965 Thiamine diphosphate + 0.21107 L-threonine + 0.047202 L-tryptophan + 0.12068 L-tyrosine + 0.025011 Undecaprenyl diphosphate + 0.090832 UTP + 0.35223 L-valine + 0.0030965 Zinc → 0.025011 Peptidoglycan polymer (n-1 subunits) + 40 ADP + 0.0030965 apoprotein + Produced biomass + 0.0030965 Cobinamide + 0.0030965 5,6-Dimethylbenzimidazole + 40 H+ + 39.9969 phosphate + 0.4846 Diphosphate | cytoplasm | - | - | -